Pentose phosphate pathway - Antiquaquibacter oligotrophicus
KEGG pathway aog00030
Organism: Antiquaquibacter oligotrophicus (Prokaryotes > Bacteria > Actinomycetota > Antiquaquibacter)
Derived from the reference map by orthology, which does not show that the pathway is active here.
Class: Metabolism > Carbohydrate metabolism

The pentose phosphate pathway is a process of glucose turnover that produces NADPH as reducing equivalents and pentoses as essential parts of nucleotides. There are two different phases in the pathway. One is irreversible oxidative phase in which glucose-6P is converted to ribulose-5P by oxidative decarboxylation, and NADPH is generated. The other is reversible non-oxidative phase in which phosphorylated sugars are interconverted to generate xylulose-5P, ribulose-5P, and ribose-5P. Phosphoribosyl pyrophosphate (PRPP) formed from ribose-5P is an activated compound used in the biosynthesis of histidine and purine/pyrimidine nucleotides. This pathway map also shows the Entner-Doudoroff pathway where 6-P-gluconate is dehydrated and then cleaved into pyruvate and glyceraldehyde-3P.

## Pentose phosphate pathway (Pentose phosphate cycle) (module M00004, complete in this genome)
Step 1: beta-D-Glucose 6-phosphate => D-Glucono-1,5-lactone 6-phosphate. beta-D-Glucose 6-phosphate + NADP+ <=> D-Glucono-1,5-lactone 6-phosphate + NADPH + H+ (R02736, EC 1.1.1.363, 1.1.1.49). Catalysed by glucose-6-phosphate 1-dehydrogenase: zwf (LH407_00460), zwf (LH407_08090), LH407_12590. Alternatively: beta-D-Glucose 6-phosphate + NAD+ <=> D-Glucono-1,5-lactone 6-phosphate + NADH + H+ (R10907, EC 1.1.1.363). Catalysed by glucose-6-phosphate 1-dehydrogenase: zwf, LH407_12590.
Step 2: D-Glucono-1,5-lactone 6-phosphate => 6-Phospho-D-gluconate. D-Glucono-1,5-lactone 6-phosphate + H2O <=> 6-Phospho-D-gluconate (R02035, EC 3.1.1.31). Catalysed by 6-phosphogluconolactonase: pgl (LH407_00450).
Step 3: 6-Phospho-D-gluconate => D-Ribulose 5-phosphate. 6-Phospho-D-gluconate + NADP+ <=> D-Ribulose 5-phosphate + CO2 + NADPH + H+ (R01528, EC 1.1.1.44). Catalysed by 6-phosphogluconate dehydrogenase: gndA (LH407_03680), gnd (LH407_07335). Alternatively: 6-Phospho-D-gluconate + NAD+ <=> D-Ribulose 5-phosphate + CO2 + NADH + H+ (R10221, EC 1.1.1.343). Catalysed by 6-phosphogluconate dehydrogenase: gndA, gnd.
Step 4: D-Ribulose 5-phosphate <=> D-Xylulose 5-phosphate (R01529, EC 5.1.3.1). Catalysed by ribulose-phosphate 3-epimerase: rpe (LH407_00245).
Step 5: From the product of step 3: D-Ribulose 5-phosphate <=> D-Ribose 5-phosphate. D-Ribose 5-phosphate <=> D-Ribulose 5-phosphate (R01056, EC 5.3.1.6). Catalysed by ribose 5-phosphate isomerase B: LH407_12880.
Step 6: D-Ribose 5-phosphate + D-Xylulose 5-phosphate <=> Sedoheptulose 7-phosphate + D-Glyceraldehyde 3-phosphate. Sedoheptulose 7-phosphate + D-Glyceraldehyde 3-phosphate <=> D-Ribose 5-phosphate + D-Xylulose 5-phosphate (R01641, EC 2.2.1.1). Catalysed by transketolase: tkt (LH407_00475).
Step 7: Sedoheptulose 7-phosphate + D-Glyceraldehyde 3-phosphate <=> D-Erythrose 4-phosphate + D-Fructose 6-phosphate (R08575, EC 2.2.1.2). Catalysed by transaldolase: tal (LH407_00470).
Step 8: D-Erythrose 4-phosphate + D-Xylulose 5-phosphate <=> D-Fructose 6-phosphate + D-Glyceraldehyde 3-phosphate. D-Fructose 6-phosphate + D-Glyceraldehyde 3-phosphate <=> D-Erythrose 4-phosphate + D-Xylulose 5-phosphate (R01067, EC 2.2.1.1). Catalysed by transketolase: tkt.
Step 9: D-Fructose 6-phosphate <=> alpha-D-Glucose 6-phosphate. alpha-D-Glucose 6-phosphate <=> D-Fructose 6-phosphate (R13199, EC 5.3.1.9). Catalysed by glucose-6-phosphate isomerase: LH407_00465.
Step 10: alpha-D-Glucose 6-phosphate <=> beta-D-Glucose 6-phosphate (R02739, EC 5.3.1.9). Catalysed by glucose-6-phosphate isomerase: LH407_00465.

## Formaldehyde assimilation, ribulose monophosphate pathway (module M00345, partly present)
Step 1: D-Ribulose 5-phosphate + Formaldehyde <=> D-arabino-Hex-3-ulose 6-phosphate. Reaction R05338. No gene is listed for this step.
Step 2: D-arabino-Hex-3-ulose 6-phosphate <=> D-Fructose 6-phosphate. Reaction R05339. No gene is listed for this step.
Step 3: D-Fructose 6-phosphate => D-Fructose 1,6-bisphosphate. ATP + D-Fructose 6-phosphate <=> ADP + D-Fructose 1,6-bisphosphate (R00756, EC 2.7.1.11). Catalysed by ATP-dependent phosphofructokinase / diphosphate-dependent phosphofructokinase: LH407_07930.
Step 4: D-Fructose 1,6-bisphosphate <=> D-Glyceraldehyde 3-phosphate. D-Fructose 1,6-bisphosphate <=> Glycerone phosphate + D-Glyceraldehyde 3-phosphate (R01068, EC 4.1.2.13). Catalysed by fructose-bisphosphate aldolase, class II: fbaA (LH407_03345).

## Further reactions
* 2-Dehydro-3-deoxy-6-phospho-D-gluconate <=> D-Glyceraldehyde 3-phosphate + Pyruvate (R05605, EC 4.1.2.14). Catalysed by 2-dehydro-3-deoxyphosphogluconate aldolase / (4S)-4-hydroxy-2-oxoglutarate aldolase: eda (LH407_04235).
* D-Ribose 5-phosphate <=> 5-Phospho-alpha-D-ribose 1-diphosphate. ATP + D-Ribose 5-phosphate <=> AMP + 5-Phospho-alpha-D-ribose 1-diphosphate (R01049, EC 2.7.6.1). Catalysed by ribose-phosphate pyrophosphokinase: LH407_03700.
* 2-Dehydro-3-deoxy-D-gluconate => 2-Dehydro-3-deoxy-6-phospho-D-gluconate. ATP + 2-Dehydro-3-deoxy-D-gluconate <=> ADP + 2-Dehydro-3-deoxy-6-phospho-D-gluconate (R01541, EC 2.7.1.45). Catalysed by 2-dehydro-3-deoxygluconokinase: LH407_04240.
* D-Xylulose 5-phosphate => D-Glyceraldehyde 3-phosphate. D-Xylulose 5-phosphate + Orthophosphate <=> Acetyl phosphate + D-Glyceraldehyde 3-phosphate + H2O (R01621, EC 4.1.2.9). Catalysed by xylulose-5-phosphate/fructose-6-phosphate phosphoketolase: LH407_03625.
* D-Fructose 6-phosphate <=> D-Fructose 1,6-bisphosphate. Diphosphate + D-Fructose 6-phosphate <=> Orthophosphate + D-Fructose 1,6-bisphosphate (R00764, EC 2.7.1.90). Catalysed by ATP-dependent phosphofructokinase / diphosphate-dependent phosphofructokinase: LH407_07930.
* alpha-D-Glucose 6-phosphate <=> beta-D-Fructose 6-phosphate (R02740, EC 5.3.1.9). Catalysed by glucose-6-phosphate isomerase: LH407_00465.
* D-Gluconic acid => 6-Phospho-D-gluconate. ATP + D-Gluconic acid <=> ADP + 6-Phospho-D-gluconate (R01737, EC 2.7.1.12). Catalysed by gluconokinase: LH407_03675.
* D-Ribose <=> D-Ribose 5-phosphate. ATP + D-Ribose <=> ADP + D-Ribose 5-phosphate (R01051, EC 2.7.1.15). Catalysed by ribokinase: LH407_02025, rbsK (LH407_08670).
* alpha-D-Ribose 1-phosphate <=> D-Ribose 5-phosphate (R01057, EC 5.4.2.2). Catalysed by phosphoglucomutase: pgm (LH407_08225).
* 2-Deoxy-D-ribose 5-phosphate <=> D-Glyceraldehyde 3-phosphate. 2-Deoxy-D-ribose 5-phosphate <=> D-Glyceraldehyde 3-phosphate + Acetaldehyde (R01066, EC 4.1.2.4). Catalysed by deoxyribose-phosphate aldolase: deoC (LH407_02040).
* Deoxyribose <=> 2-Deoxy-D-ribose 5-phosphate. 2-Deoxy-D-ribose 5-phosphate + ADP <=> Deoxyribose + ATP (R02750, EC 2.7.1.15). Catalysed by ribokinase: LH407_02025, rbsK.

## Compounds on the reference map, across all species
Pyruvate; D-Glucose; D-Fructose 6-phosphate; D-Ribose 5-phosphate; D-Glyceraldehyde 3-phosphate; 5-Phospho-alpha-D-ribose 1-diphosphate; D-Ribose; 3-Phospho-D-glycerate; D-Glucono-1,5-lactone; D-Ribulose 5-phosphate; 2-Dehydro-3-deoxy-D-gluconate; beta-D-Glucose; D-Xylulose 5-phosphate; D-Gluconic acid; D-Glycerate; D-Erythrose 4-phosphate; 6-Phospho-D-gluconate; D-Fructose 1,6-bisphosphate; D-Glyceraldehyde; alpha-D-Ribose 1-phosphate; 2-Phospho-D-glycerate; alpha-D-Glucose 6-phosphate; 2-Deoxy-D-ribose 1-phosphate; 2-Deoxy-D-ribose 5-phosphate; D-Ribose 1,5-bisphosphate; beta-D-Glucose 6-phosphate; D-Ribulose 1,5-bisphosphate; 6-Phospho-2-dehydro-D-gluconate; D-Glucono-1,5-lactone 6-phosphate; Deoxyribose; Sedoheptulose; 2-Amino-2-deoxy-D-gluconate; 2-Dehydro-3-deoxy-6-phospho-D-gluconate; Sedoheptulose 7-phosphate; D-arabino-Hex-3-ulose 6-phosphate; 2-Keto-D-gluconic acid; D-Glucosaminate-6-phosphate

## Modules complete in this genome
* Pentose phosphate pathway (Pentose phosphate cycle) (M00004)
* PRPP biosynthesis, ribose-5P => PRPP (M00005)
* Pentose phosphate pathway, oxidative phase, glucose-6P => ribulose-5P (M00006)
* Pentose phosphate pathway, non-oxidative phase, fructose-6P => ribose-5P (M00007)

## Related pathways
* Glycolysis / Gluconeogenesis; Pentose and glucuronate interconversions; Galactose metabolism; Purine metabolism; Pyrimidine metabolism; Histidine metabolism; Glyoxylate and dicarboxylate metabolism; Vitamin B6 metabolism
